Tetrahydrofolate biosynthesis in Mucilaginibacter ginkgonis

Class: Cofactor biosynthesis. Proteins placed by automatic annotation (unreviewed entries).

Sub-pathway: 2-amino-4-hydroxy-6-hydroxymethyl-7,8-dihydropteridine diphosphate from 7,8-dihydroneopterin triphosphate
Step 3 of 4: dihydroneopterin aldolase (EC 4.1.2.25). Genes: folB (GO620_004990, A0A6I4I6Q6)
  7,8-dihydroneopterin = 6-hydroxymethyl-7,8-dihydropterin + glycolaldehyde [RHEA:10540]

Sub-pathway: 5,6,7,8-tetrahydrofolate from 7,8-dihydrofolate
Step 1 of 1: dihydrofolate reductase (EC 1.5.1.3). Genes: GO620_004350 (A0A6I4I2P9)
  (6S)-5,6,7,8-tetrahydrofolate + NADP(+) = 7,8-dihydrofolate + NADPH + H(+) [RHEA:15009]

Not placed at a step:
Other members. Genes: folK (GO620_004445, A0A6I4I2N1)
